Phosphatidylglycerol biosynthesis in Coniochaeta ligniaria NRRL 30616

Class: Phospholipid metabolism. Proteins placed by automatic annotation (unreviewed entries).

Sub-pathway: phosphatidylglycerol from CDP-diacylglycerol
Step 1 of 2: CDP-diacylglycerol--glycerol-3-phosphate 1-phosphatidyltransferase (EC 2.7.8.5). Genes: CONLIGDRAFT_359617 (A0A1J7ISB8)
  a CDP-1,2-diacyl-sn-glycerol + sn-glycerol 3-phosphate = a 1,2-diacyl-sn-glycero-3-phospho-(1'-sn-glycero-3'-phosphate) + CMP + H(+) [RHEA:12593]
